# Acarbose and validamycin biosynthesis - Cyanobacterium aponinum
KEGG pathway can00525
Organism: Cyanobacterium aponinum (Prokaryotes > Bacteria > Cyanobacteriota > Cyanobacterium)
The steps and any description are KEGG's general ones. This genome's genes are matched to them by orthology.
Class: Metabolism > Biosynthesis of other secondary metabolites

Reactions:
- D-Glucose 1-phosphate => dTDP-glucose. dTTP + D-Glucose 1-phosphate <=> Diphosphate + dTDP-glucose (R02328, EC 2.7.7.24). Catalysed by glucose-1-phosphate thymidylyltransferase: Cyan10605_1786.
- dTDP-glucose => dTDP-4-oxo-6-deoxy-D-glucose. dTDP-glucose <=> dTDP-4-oxo-6-deoxy-D-glucose + H2O (R06513, EC 4.2.1.46). Catalysed by dTDP-glucose 4,6-dehydratase: Cyan10605_3290.
